A KEGG organism pathway
Organism: Uncinocarpus reesii (Eukaryotes > Fungi > Ascomycetes > Eurotiomycetes)
Derived from the reference map by orthology, which does not show that the pathway is active here.

Genes:
  UREG_07299: 40S ribosomal protein S0 [K02998]
  UREG_02370: 40S ribosomal protein S2 [K02981]
  UREG_02033: 40S ribosomal protein S3 [K02985]
  UREG_04052: 40S ribosomal protein S3aE [K02984]
  UREG_00445: 40S ribosomal protein S4 [K02987]
  UREG_07136: 40S ribosomal protein S5 [K02989]
  UREG_05113: 40S ribosomal protein S6-B [K02991]
  UREG_07526: 40S ribosomal protein S7 [K02993]
  UREG_06571: 40S ribosomal protein S8-A [K02995]
  UREG_00433: 40S ribosomal protein S9 [K02997]
  UREG_05414: 40S ribosomal protein S10-A [K02947]
  UREG_02328: 40S ribosomal protein S11 [K02949]
  UREG_02018: 40S ribosomal protein S12 [K02951]
  UREG_01595: 40S ribosomal protein S14 [K02955]
  UREG_01495: 40S ribosomal protein S15 [K02958]
  UREG_02845: 40S ribosomal protein S22 [K02957]
  UREG_01593: 40S ribosomal protein S16 [K02960]
  UREG_01607: 40S ribosomal protein S17 [K02962]
  UREG_03021: 40S ribosomal protein S18 [K02964]
  UREG_01797: 40S ribosomal protein S19-A [K02966]
  UREG_06206: 40S ribosomal protein S20 [K02969]
  UREG_01718: 40S ribosomal protein S21 [K02971]
  UREG_05775: 40S ribosomal protein S23 [K02973]
  UREG_02115: 40S ribosomal protein S24-A [K02974]
  UREG_01952: 40S ribosomal protein S26E [K02976]
  UREG_00511: 40S ribosomal protein S27 [K02978]
  UREG_07465: ubiquitin [K02977]
  UREG_07740: hypothetical protein [K02979]
  UREG_04480: hypothetical protein [K02983]
  UREG_05165: similar to receptor of activated protein kinase C 1 [K14753]
  UREG_01975: hypothetical protein [K02967]
  UREG_03262: hypothetical protein [K02986]
  UREG_05205: hypothetical protein [K02988]
  UREG_06565: hypothetical protein [K02992]
  UREG_02313: hypothetical protein [K02994]
  UREG_03067: hypothetical protein [K02996]
  UREG_03171: 30S ribosomal protein S10 [K02946]
  UREG_03456: hypothetical protein [K02948]
  UREG_00708: 30S ribosomal protein S12 [K02950]
  UREG_05534: mitochondrial 40S ribosomal protein MRP2 [K02954]
  UREG_03662: ribosomal protein S16 [K02959]
  UREG_06788: hypothetical protein [K17402]
  UREG_07734: hypothetical protein [K17408]
  UREG_00574: hypothetical protein [K17413]
  UREG_06581: hypothetical protein [K27290]
  UREG_02170: hypothetical protein [K17415]
  UREG_01922: hypothetical protein [K17417]
  UREG_06295: 60S ribosomal protein L3 [K02925]
  UREG_03921: 60S ribosomal protein L4-A [K02930]
  UREG_04440: 60S ribosomal protein L5 [K02932]
  UREG_05898: 60S ribosomal protein L6-B [K02934]
  UREG_02209: 60S ribosomal protein L7 [K02937]
  UREG_05405: 60S ribosomal protein L8 [K02936]
  UREG_04338: 60S ribosomal protein L2 [K02938]
  UREG_05736: 60S ribosomal protein L9-A [K02940]
  UREG_00978: 60S ribosomal protein L10-B [K02866]
  UREG_05860: 60S ribosomal protein L10a [K02865]
  UREG_04745: 60S ribosomal protein L11 [K02868]
  UREG_02622: 60S ribosomal protein L13 [K02873]
  UREG_02044: 60S ribosomal protein L16 [K02872]
  UREG_03564: 60S ribosomal protein L14-B [K02875]
  UREG_06589: 60S ribosomal protein L15 [K02877]
  UREG_07051: 60S ribosomal protein L17 [K02880]
  UREG_05667: 50S ribosomal protein L18 [K02883]
  UREG_06620: 60S ribosomal protein L20 [K02882]
  UREG_00434: 60S ribosomal protein L21-B [K02889]
  UREG_04581: 60S ribosomal protein L22 [K02891]
  UREG_01738: 60S ribosomal protein L23 [K02894]
  UREG_04031: 60S ribosomal protein L23a [K02893]
  UREG_04481: 60S ribosomal protein L24 [K02896]
  UREG_06902: ribosome biogenesis protein rlp24 [K02896]
  UREG_04710: 60S ribosomal protein L26-1 [K02898]
  UREG_07316: 60S ribosomal protein L27-A [K02901]
  UREG_06966: 60S ribosomal protein L28 [K02900]
  UREG_03158: hypothetical protein [K02903]
  UREG_06716: hypothetical protein [K02905]
  UREG_01844: 60S ribosomal protein L30-2 [K02908]
  UREG_05379: 60S ribosomal protein L31 [K02910]
  UREG_01778: 60S ribosomal protein L34-B [K02915]
  UREG_03409: 60S ribosomal protein L35 [K02918]
  UREG_07646: 60S ribosomal protein L33-A [K02917]
  UREG_04879: 60S ribosomal protein L43 [K02921]
  UREG_04737: 60S ribosomal protein L38 [K02923]
  UREG_04187: hypothetical protein [K02924]
  UREG_06665: 60S acidic ribosomal protein P0 [K02941]
  UREG_01946: hypothetical protein [K02942]
  UREG_01496: 60S acidic ribosomal protein P2 [K02943]
  UREG_03872: hypothetical protein [K02863]
  UREG_05373: 60S ribosomal protein RML2 [K02886]
  UREG_05653: 60S ribosomal protein L9 [K02906]
  UREG_05015: hypothetical protein [K02926]
  UREG_04352: hypothetical protein [K02931]
  UREG_01248: similar to 50S ribosomal protein L6 [K02933]
  UREG_05353: hypothetical protein [K02864]
  UREG_03267: similar to ribosomal protein L12 family protein [K02935]
  UREG_05773: 50S ribosomal protein L17 [K02879]
  UREG_03842: hypothetical protein [K02884]
  UREG_07697: hypothetical protein [K02888]
  UREG_05226: hypothetical protein [K02892]
  UREG_01928: hypothetical protein [K02895]
  UREG_03797: hypothetical protein [K02899]
  UREG_05119: hypothetical protein [K02902]
  UREG_05142: hypothetical protein [K02907]
  UREG_01148: hypothetical protein [K02913]
  UREG_07365: hypothetical protein [K17421]
  UREG_06559: hypothetical protein [K17422]
  UREG_04956: hypothetical protein [K17424]
  UREG_04890: hypothetical protein [K17427]
  UREG_02264: hypothetical protein [K17428]
  UREG_07451: hypothetical protein [K17430]
  UREG_07654: hypothetical protein [K17434]
  UREG_01415: hypothetical protein [K17435]
  UREG_03827: hypothetical protein [K17437]
  UREG_02510: hypothetical protein [K17438]
  UREG_05017: hypothetical protein [K17439]

This pathway is Ribosome - Uncinocarpus reesii.
KEGG pathway ure03010
Class: Genetic Information Processing > Translation
